A KEGG organism pathway
Organism: Saliniradius amylolyticus (Prokaryotes > Bacteria > other Gammaproteobacteria > Saliniradius)
Genes are placed on KEGG's reference pathway by orthology. The organism may not use every step.

[Reaction sequence 1]
1. L-Glutamate => gamma-L-Glutamyl-L-cysteine. ATP + L-Glutamate + L-Cysteine <=> ADP + Orthophosphate + gamma-L-Glutamyl-L-cysteine (R00894, EC 6.3.2.2). Catalysed by glutamate---cysteine ligase: gshA (HMF8227_01973).
2. gamma-L-Glutamyl-L-cysteine => Glutathione. ATP + gamma-L-Glutamyl-L-cysteine + Glycine <=> ADP + Orthophosphate + Glutathione (R00497, EC 6.3.2.3). Catalysed by glutathione synthase: gshB (HMF8227_02416).

[Further reactions]
* 5-Oxoproline => L-Glutamate. ATP + 5-Oxoproline + 2 H2O <=> ADP + Orthophosphate + L-Glutamate (R00251, EC 3.5.2.9). Catalysed by 5-oxoprolinase (ATP-hydrolysing) subunit A: HMF8227_02661.
* NADPH + Glutathione disulfide => NADP+ + Glutathione. 2 Glutathione + NADP+ <=> Glutathione disulfide + NADPH + H+ (R00115, EC 1.8.1.7). Catalysed by glutathione reductase (NADPH): HMF8227_02798.
* Glutathione => Glutathione disulfide. Hydrogen peroxide + 2 Glutathione <=> Glutathione disulfide + 2 H2O (R00274, EC 1.11.1.9). Catalysed by glutathione peroxidase: HMF8227_01363.
* Glutathione => Cys-Gly + L-Glutamate. Glutathione + H2O <=> Cys-Gly + L-Glutamate (R00494, EC 3.4.19.13). Catalysed by gamma-glutamyltranspeptidase / glutathione hydrolase: HMF8227_01129, HMF8227_02610.
* Cys-Gly => Glycine + L-Cysteine. Cys-Gly + H2O <=> L-Cysteine + Glycine (R00899, EC 3.4.11.1, 3.4.11.2, 3.4.11.23). Catalysed by leucyl aminopeptidase: carP (HMF8227_00468), HMF8227_02701; aminopeptidase N: pepN (HMF8227_01415); PepB aminopeptidase: pepB (HMF8227_00356).
* Glutathione + L-Amino acid => (5-L-Glutamyl)-L-amino acid + Cys-Gly. Glutathione + L-Amino acid <=> Cys-Gly + (5-L-Glutamyl)-L-amino acid (R01262, EC 2.3.2.2). Catalysed by gamma-glutamyltranspeptidase / glutathione hydrolase: HMF8227_01129, HMF8227_02610.
* RX + Glutathione => R-S-Glutathione. RX + Glutathione <=> Halide + R-S-Glutathione (R03522, EC 2.5.1.18). Catalysed by glutathione S-transferase: HMF8227_00379, HMF8227_00988, HMF8227_01753.
* R-S-Glutathione => R-S-Cysteinylglycine + L-Glutamate. R-S-Glutathione + H2O <=> R-S-Cysteinylglycine + L-Glutamate (R03916, EC 2.3.2.2). Catalysed by gamma-glutamyltranspeptidase / glutathione hydrolase: HMF8227_01129, HMF8227_02610.
* R-S-Cysteinylglycine => S-Substituted L-cysteine + Glycine. R-S-Cysteinylglycine + H2O <=> S-Substituted L-cysteine + Glycine (R04951, EC 3.4.11.1, 3.4.11.2, 3.4.11.23). Catalysed by leucyl aminopeptidase: carP, HMF8227_02701; aminopeptidase N: pepN; PepB aminopeptidase: pepB.
* Glutathione => Glutathione disulfide. 2 Glutathione + ROOH <=> Glutathione disulfide + H2O + ROH (R12578, EC 1.11.1.27). Catalysed by glutaredoxin/glutathione-dependent peroxiredoxin: HMF8227_02904.
* NADP+ => NADPH. Isocitrate + NADP+ <=> 2-Oxoglutarate + CO2 + NADPH + H+ (R00267, EC 1.1.1.42). Catalysed by isocitrate dehydrogenase: HMF8227_01617.
* NADP+ => NADPH. 6-Phospho-D-gluconate + NADP+ <=> D-Ribulose 5-phosphate + CO2 + NADPH + H+ (R01528, EC 1.1.1.44). Catalysed by 6-phosphogluconate dehydrogenase: gntZ (HMF8227_01686).
* NADP+ => NADPH. beta-D-Glucose 6-phosphate + NADP+ <=> D-Glucono-1,5-lactone 6-phosphate + NADPH + H+ (R02736, EC 1.1.1.363, 1.1.1.49). Catalysed by glucose-6-phosphate 1-dehydrogenase: g6pD (HMF8227_01668).
* Putrescine => Spermidine. S-Adenosylmethioninamine + Putrescine <=> 5'-Methylthioadenosine + Spermidine (R01920, EC 2.5.1.16). Catalysed by spermidine synthase: speE (HMF8227_00333).
* Cadaverine => Aminopropylcadaverine. S-Adenosylmethioninamine + Cadaverine <=> 5'-Methylthioadenosine + Aminopropylcadaverine (R08359, EC 2.5.1.16). Catalysed by spermidine synthase: speE.

This pathway is Glutathione metabolism - Saliniradius amylolyticus.
KEGG pathway salh00480
Class: Metabolism > Metabolism of other amino acids

[Modules complete in this genome]
* Glutathione biosynthesis, glutamate => glutathione (M00118)
